Hexose metabolism in Armadillidium nasatum

Class: Carbohydrate metabolism. Proteins placed by automatic annotation (unreviewed entries).

Member: hexokinase (EC 2.7.1.1); glucokinase (EC 2.7.1.2). Genes: Hex-t2 (Anas_11006, A0A5N5SXP0)
  D-glucose + ATP = D-glucose 6-phosphate + ADP + H(+) [RHEA:17825]
  a D-hexose + ATP = a D-hexose 6-phosphate + ADP + H(+) [RHEA:22740]
  D-fructose + ATP = D-fructose 6-phosphate + ADP + H(+) [RHEA:16125]
Member: aldose 1-epimerase (EC 5.1.3.3). Genes: Galm (Anas_09307, A0A5N5T2I5)
  alpha-D-galactose = beta-D-galactose [RHEA:28675]
